Clusters of the STRING functional association network
Organism: Lactuca sativa
Each line gives the genes, then the name.

LSAT_8X167180, LSAT_5X82441, LSAT_6X67801, LSAT_8X10400, LSAT_4X72021 -> Mixed, incl. Protein translocase complex, SecE/Sec61-gamma subunit, and WNT ligand biogenesis and trafficking
LSAT_4X36321, LSAT_3X114081, LSAT_8X106160, LSAT_5X135881, LSAT_3X65440 -> Prp19 complex
LSAT_3X125440, LSAT_3X125180, LSAT_6X54921, LSAT_8X17260, LSAT_2X60380, LSAT_2X641, LSAT_5X111720, LSAT_5X111580, LSAT_9X17620, LSAT_8X33040, LSAT_7X116000, LSAT_7X115481, LSAT_3X35281, LSAT_8X111541, LSAT_3X3081, LSAT_4X121641, LSAT_7X92121, LSAT_7X92721, LSAT_2X14780, LSAT_3X124481, LSAT_9X37320, LSAT_8X9761, LSAT_0X15641, LSAT_9X16821, LSAT_9X16761, LSAT_9X16721, LSAT_9X16601, LSAT_1X122360, LSAT_4X72141, LSAT_2X51761, LSAT_1X88201, LSAT_2X29361, LSAT_7X112280, LSAT_2X29401 -> Mixed, incl. Chitinase class I, and Ligand-gated ion channel
LSAT_3X125440, LSAT_3X125180, LSAT_6X54921, LSAT_5X111720, LSAT_5X111580, LSAT_8X33040, LSAT_3X35281, LSAT_8X111541, LSAT_3X3081, LSAT_4X121641, LSAT_7X92721, LSAT_2X14780, LSAT_9X37320, LSAT_2X51761, LSAT_1X88201, LSAT_7X112280 -> Mixed, incl. Chitinase class I, and Pat1-like
LSAT_3X125440, LSAT_3X125180, LSAT_6X54921, LSAT_5X111720, LSAT_7X92721, LSAT_2X51761 -> Chitinase class I, and Allergen V5/Tpx-1-related, conserved site
LSAT_5X111580, LSAT_8X111541, LSAT_3X3081, LSAT_4X121641, LSAT_9X37320, LSAT_1X88201 -> Mixed, incl. Gamma interferon inducible lysosomal thiol reductase GILT, and Brassinosteroid receptor BRI1, island domain
LSAT_8X17260, LSAT_2X60380, LSAT_2X641, LSAT_9X17620, LSAT_7X116000, LSAT_7X92121, LSAT_3X124481, LSAT_9X16821, LSAT_9X16761, LSAT_9X16721, LSAT_9X16601, LSAT_4X72141, LSAT_2X29361, LSAT_2X29401 -> Mixed, incl. Chitin-binding, type 1, conserved site, and Bacterial extracellular solute-binding proteins, family 3
LSAT_8X17260, LSAT_2X641, LSAT_7X92121, LSAT_3X124481, LSAT_2X29401 -> Chitin-binding, type 1, conserved site, and GPCR, family 3
LSAT_7X116000, LSAT_9X16821, LSAT_9X16721, LSAT_9X16601, LSAT_4X72141 -> Bacterial extracellular solute-binding proteins, family 3, and Leucine-rich repeat, cysteine-containing subtype
LSAT_3X9820, LSAT_1X75641, LSAT_3X53680, LSAT_2X12940, LSAT_2X22600 -> Mixed, incl. G10 protein, and Pre-mRNA-processing factor 19
LSAT_1X94581, LSAT_7X57960, LSAT_5X140040, LSAT_5X58441, LSAT_5X58461, LSAT_5X12620, LSAT_4X130961, LSAT_9X64661, LSAT_7X63000, LSAT_2X70401, LSAT_5X73360, LSAT_5X45220, LSAT_6X100640, LSAT_7X49021, LSAT_7X32021, LSAT_6X71020, LSAT_9X119281, LSAT_9X32101, LSAT_3X52120, LSAT_1X114481, LSAT_8X63861, LSAT_3X96960, LSAT_3X139920, LSAT_3X132720, LSAT_8X108641, LSAT_5X160300, LSAT_5X74860, LSAT_0X28801, LSAT_9X41220, LSAT_3X132580, LSAT_6X79720, LSAT_5X24640, LSAT_4X27261, LSAT_8X28121, LSAT_1X27900, LSAT_7X92600, LSAT_1X45081, LSAT_8X148240, LSAT_5X133760, LSAT_4X164340, LSAT_8X67421, LSAT_7X7281, LSAT_1X126181, LSAT_4X97180, LSAT_0X1060, LSAT_2X85900, LSAT_3X108821, LSAT_5X179820, LSAT_6X105021, LSAT_7X32721, LSAT_7X35600, LSAT_1X59480, LSAT_1X59501, LSAT_8X57701 -> Mostly uncharacterized, incl. Cellulose biosynthesis, and Putative O-fucosyltransferase, plant
LSAT_1X94581, LSAT_7X57960, LSAT_5X140040, LSAT_5X58441, LSAT_5X58461, LSAT_5X12620, LSAT_4X130961, LSAT_9X64661, LSAT_7X63000, LSAT_2X70401, LSAT_5X73360, LSAT_5X45220, LSAT_6X100640, LSAT_7X49021, LSAT_7X32021, LSAT_6X71020, LSAT_9X119281, LSAT_9X32101, LSAT_3X52120, LSAT_1X114481, LSAT_8X63861, LSAT_3X96960, LSAT_3X139920, LSAT_3X132720, LSAT_8X108641, LSAT_5X160300, LSAT_5X74860, LSAT_0X28801, LSAT_6X79720, LSAT_4X27261, LSAT_8X28121, LSAT_1X27900, LSAT_7X92600, LSAT_1X45081, LSAT_8X148240, LSAT_5X133760, LSAT_4X164340, LSAT_7X7281, LSAT_4X97180, LSAT_0X1060, LSAT_2X85900, LSAT_3X108821, LSAT_5X179820, LSAT_6X105021, LSAT_7X32721, LSAT_7X35600, LSAT_1X59480, LSAT_1X59501, LSAT_8X57701 -> Mostly uncharacterized, incl. Cellulose biosynthesis, and Cortical actin cytoskeleton
LSAT_1X94581, LSAT_7X57960, LSAT_5X140040, LSAT_5X58441, LSAT_5X58461, LSAT_4X130961, LSAT_9X64661, LSAT_7X63000, LSAT_2X70401, LSAT_5X73360, LSAT_5X45220, LSAT_7X49021, LSAT_7X32021, LSAT_9X119281, LSAT_9X32101, LSAT_3X52120, LSAT_1X114481, LSAT_8X63861, LSAT_3X96960, LSAT_3X139920, LSAT_3X132720, LSAT_8X108641, LSAT_5X160300, LSAT_5X74860, LSAT_0X28801, LSAT_6X79720, LSAT_4X27261, LSAT_8X28121, LSAT_1X27900, LSAT_7X92600, LSAT_8X148240, LSAT_5X133760, LSAT_4X164340, LSAT_4X97180, LSAT_2X85900, LSAT_3X108821, LSAT_5X179820, LSAT_7X32721, LSAT_1X59480, LSAT_1X59501, LSAT_8X57701 -> Mostly uncharacterized, incl. Tetratricopeptide repeat protein POLLENLESS 3/SULFUR DEFICIENCY-INDUCED 1, and Proline-rich receptor-like protein kinase PERK1-13-like
LSAT_1X94581, LSAT_7X57960, LSAT_5X140040, LSAT_5X58441, LSAT_5X58461, LSAT_4X130961, LSAT_9X64661, LSAT_7X63000, LSAT_2X70401, LSAT_5X73360, LSAT_5X45220, LSAT_7X32021, LSAT_9X119281, LSAT_9X32101, LSAT_3X52120, LSAT_1X114481, LSAT_8X63861, LSAT_3X96960, LSAT_3X139920, LSAT_3X132720, LSAT_5X160300, LSAT_5X74860, LSAT_0X28801, LSAT_7X92600, LSAT_8X148240, LSAT_5X133760, LSAT_4X164340, LSAT_4X97180, LSAT_2X85900, LSAT_3X108821, LSAT_5X179820, LSAT_7X32721, LSAT_1X59501, LSAT_8X57701 -> Mostly uncharacterized, incl. Proline-rich receptor-like protein kinase PERK1-13-like, and CRM1 C terminal
LSAT_1X94581, LSAT_5X58441, LSAT_4X130961, LSAT_7X63000, LSAT_5X45220, LSAT_9X119281, LSAT_3X52120, LSAT_1X114481, LSAT_8X63861, LSAT_3X96960, LSAT_3X132720, LSAT_5X160300, LSAT_0X28801, LSAT_5X133760, LSAT_4X164340, LSAT_4X97180, LSAT_2X85900, LSAT_3X108821, LSAT_1X59501 -> Mostly uncharacterized, incl. CRM1 C terminal, and Protein DA1
LSAT_1X94581, LSAT_5X58441, LSAT_7X63000, LSAT_5X45220, LSAT_3X52120, LSAT_1X114481, LSAT_3X132720, LSAT_0X28801, LSAT_5X133760, LSAT_4X164340, LSAT_4X97180, LSAT_2X85900, LSAT_3X108821, LSAT_1X59501 -> Mostly uncharacterized, incl. CRM1 C terminal, and Protein DA1
LSAT_5X58441, LSAT_5X45220, LSAT_3X132720, LSAT_5X133760, LSAT_3X108821 -> Mixed, incl. CRM1 C terminal, and Proline-rich receptor-like protein kinase PERK1-13-like
LSAT_7X63000, LSAT_1X114481, LSAT_0X28801, LSAT_4X97180, LSAT_2X85900 -> Mixed, incl. Domain of unknown function (DUF3490), and Microtubule-associated protein, MAP65/Ase1/PRC1
LSAT_7X57960, LSAT_5X140040, LSAT_5X58461, LSAT_9X64661, LSAT_5X73360, LSAT_9X32101, LSAT_3X139920, LSAT_5X74860, LSAT_7X92600, LSAT_8X148240, LSAT_7X32721, LSAT_8X57701 -> Mostly uncharacterized, incl. Regulation of translation in response to stress, and DhaL domain superfamily
LSAT_7X57960, LSAT_5X140040, LSAT_5X58461, LSAT_5X73360, LSAT_7X92600 -> Mixed, incl. Proline-rich receptor-like protein kinase PERK1-13-like, and Seven in absentia protein family
LSAT_7X49021, LSAT_8X108641, LSAT_4X27261, LSAT_8X28121, LSAT_1X27900 -> Mixed, incl. Tetratricopeptide repeat protein POLLENLESS 3/SULFUR DEFICIENCY-INDUCED 1, and Topless family
LSAT_5X12620, LSAT_6X100640, LSAT_6X71020, LSAT_1X45081, LSAT_7X35600 -> Cellulose biosynthesis, and Cortical actin cytoskeleton
LSAT_9X41220, LSAT_3X132580, LSAT_5X24640, LSAT_8X67421, LSAT_1X126181 -> Mixed, incl. Coilin, and Cellulose biosynthesis
LSAT_5X81920, LSAT_5X30421, LSAT_1X6300, LSAT_1X7061, LSAT_4X31641 -> Cellulose biosynthesis, and Regulation of membrane tubulation
LSAT_3X69520, LSAT_3X69560, LSAT_5X2000, LSAT_8X2880, LSAT_5X132420, LSAT_5X188801 -> Beta-catenin-like protein 1, and Pre-mRNA-splicing factor Cwf15/Cwc15
LSAT_2X10280, LSAT_2X65641, LSAT_1X72281, LSAT_3X59901, LSAT_9X117980, LSAT_2X27221 -> Mixed, incl. Aluminium induced protein , and Cellular response to sulfur starvation
LSAT_4X65381, LSAT_2X74301, LSAT_0X16440, LSAT_2X120321, LSAT_7X20540 -> Mixed, incl. Regulation of cytoplasmic transport, and CCR4-NOT transcription complex subunit 1
LSAT_7X17180, LSAT_5X161681, LSAT_4X38981, LSAT_1X27481, LSAT_7X106520, LSAT_4X70980 -> Mixed, incl. Cellulose synthase, and Formin Homology 2 Domain
LSAT_9X12580, LSAT_3X113441, LSAT_8X21520, LSAT_4X6821, LSAT_4X180741 -> Mixed, incl. Cellular response to sulfur starvation, and NADH-ubiquinone reductase complex 1 MLRQ subunit
LSAT_3X122081, LSAT_3X34461, LSAT_7X25060, LSAT_3X133500, LSAT_3X24181, LSAT_1X12721, LSAT_4X28260, LSAT_1X45141, LSAT_4X112420, LSAT_0X45360, LSAT_2X63481, LSAT_5X102361, LSAT_7X105241, LSAT_4X77140, LSAT_2X76760, LSAT_5X16740, LSAT_5X16720, LSAT_9X115661, LSAT_4X170360, LSAT_2X52021, LSAT_4X53221, LSAT_4X53160, LSAT_5X14300, LSAT_7X86621 -> Mixed, incl. CALMODULIN-BINDING PROTEIN60, and Protein of unknown function (DUF616)
LSAT_3X122081, LSAT_7X25060, LSAT_3X133500, LSAT_1X12721, LSAT_4X28260, LSAT_1X45141, LSAT_0X45360, LSAT_5X102361, LSAT_7X105241, LSAT_2X76760, LSAT_5X16740, LSAT_5X16720, LSAT_9X115661, LSAT_4X170360, LSAT_5X14300, LSAT_7X86621 -> Mixed, incl. CALMODULIN-BINDING PROTEIN60, and Carbohydrate-binding X8 domain-containing protein, plant
LSAT_3X122081, LSAT_7X25060, LSAT_4X28260, LSAT_0X45360, LSAT_7X105241, LSAT_2X76760, LSAT_5X16740, LSAT_5X16720, LSAT_9X115661, LSAT_4X170360, LSAT_5X14300 -> Mixed, incl. Negative regulation of defense response to bacterium, and (1->3)-beta-D-glucan binding
LSAT_3X122081, LSAT_7X25060, LSAT_0X45360, LSAT_2X76760, LSAT_5X16740 -> Mixed, incl. Proline-rich receptor-like protein kinase PERK1-13-like, and Negative regulation of defense response to bacterium
LSAT_3X133500, LSAT_1X12721, LSAT_1X45141, LSAT_5X102361, LSAT_7X86621 -> Mixed, incl. Domain of unknown function (DUF3490), and Salicylic acid biosynthetic process
LSAT_6X19160, LSAT_7X82301, LSAT_4X65161, LSAT_5X33061, LSAT_4X125921, LSAT_6X103200, LSAT_4X74560, LSAT_8X21381, LSAT_9X45861, LSAT_5X5021, LSAT_5X187781, LSAT_5X180141, LSAT_8X42161, LSAT_3X43301, LSAT_4X49140 -> Mixed, incl. Pre-mRNA-splicing factor SLU7 domain, and Primary miRNA processing
LSAT_3X34461, LSAT_3X24181, LSAT_4X112420, LSAT_2X63481, LSAT_4X77140, LSAT_2X52021, LSAT_4X53221, LSAT_4X53160 -> Mixed, incl. Acetylesterase activity, and Protein of unknown function (DUF616)
LSAT_5X42701, LSAT_6X60201, LSAT_2X45080, LSAT_3X34441, LSAT_9X12860, LSAT_2X84460, LSAT_5X102741, LSAT_5X14220 -> Mixed, incl. B3 DNA binding domain, and Carbohydrate-binding X8 domain-containing protein, plant
LSAT_7X82301, LSAT_4X65161, LSAT_4X125921, LSAT_4X74560, LSAT_5X5021, LSAT_5X187781, LSAT_3X43301, LSAT_4X49140 -> Mixed, incl. Pre-mRNA-splicing factor SLU7 domain, and PRP4-like superfamily
LSAT_6X61521, LSAT_9X45061, LSAT_3X85521, LSAT_2X76540, LSAT_2X31680, LSAT_5X173280 -> Mixed, incl. ETO1-like, and Growth-regulating factor
LSAT_7X21361, LSAT_9X33301, LSAT_8X12781, LSAT_3X41501, LSAT_1X26140, LSAT_5X86060 -> Mixed, incl. Tetratricopeptide repeat, and Protein of unknown function (DUF616)
